A KEGG organism pathway
Organism: Faecalibacterium prausnitzii SL3/3 (Prokaryotes > Bacteria > Clostridia > Faecalibacterium)
The steps and any description are KEGG's general ones. This genome's genes are matched to them by orthology.

Reaction sequence 1
1) alpha-D-Glucose => alpha-D-Glucose 6-phosphate. ATP + alpha-D-Glucose <=> ADP + alpha-D-Glucose 6-phosphate (R01786, EC 2.7.1.2). Catalysed by glucokinase: FPR_18470.
2) alpha-D-Glucose 6-phosphate <=> D-Fructose 6-phosphate (R13199, EC 5.3.1.9). Catalysed by glucose-6-phosphate isomerase: FPR_06520.
3) D-Fructose 6-phosphate => D-Fructose 1,6-bisphosphate. ATP + D-Fructose 6-phosphate <=> ADP + D-Fructose 1,6-bisphosphate (R00756, EC 2.7.1.11). Catalysed by 6-phosphofructokinase 1: FPR_31070; ATP-dependent phosphofructokinase / diphosphate-dependent phosphofructokinase: FPR_05540, FPR_20390, FPR_20400.
4) D-Fructose 1,6-bisphosphate <=> Glycerone phosphate + D-Glyceraldehyde 3-phosphate (R01068, EC 4.1.2.13). Catalysed by fructose-bisphosphate aldolase, class II: FPR_05820.
5) Glycerone phosphate <=> D-Glyceraldehyde 3-phosphate. D-Glyceraldehyde 3-phosphate <=> Glycerone phosphate (R01015, EC 5.3.1.1). Catalysed by triosephosphate isomerase (TIM): FPR_25870.
6) D-Glyceraldehyde 3-phosphate <=> 3-Phospho-D-glyceroyl phosphate. D-Glyceraldehyde 3-phosphate + Orthophosphate + NAD+ <=> 3-Phospho-D-glyceroyl phosphate + NADH + H+ (R01061, EC 1.2.1.12). Catalysed by glyceraldehyde 3-phosphate dehydrogenase (phosphorylating): FPR_26170.
7) 3-Phospho-D-glyceroyl phosphate <=> 3-Phospho-D-glycerate. ATP + 3-Phospho-D-glycerate <=> ADP + 3-Phospho-D-glyceroyl phosphate (R01512, EC 2.7.2.3). Catalysed by phosphoglycerate kinase: FPR_25860.
8) 3-Phospho-D-glycerate <=> 2-Phospho-D-glycerate. 2-Phospho-D-glycerate <=> 3-Phospho-D-glycerate (R01518, EC 5.4.2.12). Catalysed by 2,3-bisphosphoglycerate-independent phosphoglycerate mutase: FPR_25880.
9) 2-Phospho-D-glycerate <=> Phosphoenolpyruvate. 2-Phospho-D-glycerate <=> Phosphoenolpyruvate + H2O (R00658, EC 4.2.1.11). Catalysed by enolase 1/2/3: FPR_12680.
10) Phosphoenolpyruvate => Pyruvate. ATP + Pyruvate <=> ADP + Phosphoenolpyruvate (R00200, EC 2.7.1.40). Catalysed by pyruvate kinase: FPR_21740, FPR_25720.

Reaction sequence 2
1) Oxaloacetate => Phosphoenolpyruvate. ATP + Oxaloacetate <=> ADP + Phosphoenolpyruvate + CO2 (R00341, EC 4.1.1.49). Catalysed by phosphoenolpyruvate carboxykinase (ATP): FPR_10380.
2) Phosphoenolpyruvate <=> 2-Phospho-D-glycerate. Reaction R00658 (FPR_12680), as in step 9 of reaction sequence 1.
3) 2-Phospho-D-glycerate <=> 3-Phospho-D-glycerate. Reaction R01518 (FPR_25880), as in step 8 of reaction sequence 1.
4) 3-Phospho-D-glycerate <=> 3-Phospho-D-glyceroyl phosphate. Reaction R01512 (FPR_25860), as in step 7 of reaction sequence 1.
5) 3-Phospho-D-glyceroyl phosphate <=> D-Glyceraldehyde 3-phosphate. Reaction R01061 (FPR_26170), as in step 6 of reaction sequence 1.
6) D-Glyceraldehyde 3-phosphate <=> Glycerone phosphate. Reaction R01015 (FPR_25870), as in step 5 of reaction sequence 1.
7) Glycerone phosphate + D-Glyceraldehyde 3-phosphate <=> D-Fructose 1,6-bisphosphate. Reaction R01068 (FPR_05820), as in step 4 of reaction sequence 1.
8) D-Fructose 1,6-bisphosphate => D-Fructose 6-phosphate. D-Fructose 1,6-bisphosphate + H2O <=> D-Fructose 6-phosphate + Orthophosphate (R00762, EC 3.1.3.11). Catalysed by fructose-1,6-bisphosphatase III: FPR_31640.

Further reactions
* Pyruvate <=> Acetyl-CoA. 2 Reduced ferredoxin + Acetyl-CoA + CO2 + 2 H+ <=> 2 Oxidized ferredoxin + Pyruvate + CoA (R01196, EC 1.2.7.1). Catalysed by pyruvate-ferredoxin/flavodoxin oxidoreductase: FPR_09230.
* alpha-D-Glucose <=> beta-D-Glucose (R01602, EC 5.1.3.3). Catalysed by aldose 1-epimerase: FPR_09390.
* beta-D-Glucose => beta-D-Glucose 6-phosphate. ATP + beta-D-Glucose <=> ADP + beta-D-Glucose 6-phosphate (R01600, EC 2.7.1.2). Catalysed by glucokinase: FPR_18470.
* alpha-D-Glucose 6-phosphate <=> beta-D-Glucose 6-phosphate (R02739, EC 5.3.1.9). Catalysed by glucose-6-phosphate isomerase: FPR_06520.
* alpha-D-Glucose 6-phosphate <=> beta-D-Fructose 6-phosphate (R02740, EC 5.3.1.9). Catalysed by glucose-6-phosphate isomerase: FPR_06520.
* D-Fructose 6-phosphate <=> D-Fructose 1,6-bisphosphate. Diphosphate + D-Fructose 6-phosphate <=> Orthophosphate + D-Fructose 1,6-bisphosphate (R00764, EC 2.7.1.90). Catalysed by ATP-dependent phosphofructokinase / diphosphate-dependent phosphofructokinase: FPR_05540, FPR_20390, FPR_20400.
* Pyruvate <=> Phosphoenolpyruvate. ATP + Pyruvate + Orthophosphate <=> AMP + Phosphoenolpyruvate + Diphosphate (R00206, EC 2.7.9.1). Catalysed by pyruvate, orthophosphate dikinase: FPR_15080.
* D-Glucose 1-phosphate <=> alpha-D-Glucose 6-phosphate (R00959, EC 5.4.2.2). Catalysed by phosphoglucomutase: FPR_17190, FPR_27610, FPR_28530.
* D-Glucose => alpha-D-Glucose 6-phosphate. Protein N(pi)-phospho-L-histidine + D-Glucose <=> Protein histidine + alpha-D-Glucose 6-phosphate (R02738, EC 2.7.1.199). Catalysed by sugar PTS system EIIA component: FPR_18570, FPR_30500; maltose/glucose PTS system EIICB component: FPR_08870.
* Salicin => Salicin 6-phosphate. Protein N(pi)-phospho-L-histidine + Salicin <=> Protein histidine + Salicin 6-phosphate (R04394, EC 2.7.1.-). Catalysed by sugar PTS system EIIA component: FPR_18570, FPR_30500.
* Salicin 6-phosphate => beta-D-Glucose 6-phosphate. Salicin 6-phosphate + H2O <=> Salicyl alcohol + beta-D-Glucose 6-phosphate (R05134, EC 3.2.1.86). Catalysed by 6-phospho-beta-glucosidase: FPR_14930, FPR_15320, FPR_25170.
* Arbutin => Arbutin 6-phosphate. Protein N(pi)-phospho-L-histidine + Arbutin <=> Protein histidine + Arbutin 6-phosphate (R05132, EC 2.7.1.-). Catalysed by sugar PTS system EIIA component: FPR_18570, FPR_30500.
* Arbutin 6-phosphate => beta-D-Glucose 6-phosphate. Arbutin 6-phosphate + H2O <=> Hydroquinone + beta-D-Glucose 6-phosphate (R05133, EC 3.2.1.86). Catalysed by 6-phospho-beta-glucosidase: FPR_14930, FPR_15320, FPR_25170.

Compounds on the reference map, across all species
Pyruvate; Acetyl-CoA; D-Glucose; Acetate; Oxaloacetate; Thiamin diphosphate; Phosphoenolpyruvate; Acetaldehyde; D-Fructose 6-phosphate; D-Glucose 1-phosphate; Glycerone phosphate; D-Glyceraldehyde 3-phosphate; (S)-Lactate; 3-Phospho-D-glycerate; beta-D-Glucose; 3-Phospho-D-glyceroyl phosphate; alpha-D-Glucose; D-Fructose 1,6-bisphosphate; Ethanol; 2-Phospho-D-glycerate; alpha-D-Glucose 6-phosphate; 2,3-Bisphospho-D-glycerate; beta-D-Glucose 6-phosphate; Salicin; 2-(alpha-Hydroxyethyl)thiamine diphosphate; Arbutin; Arbutin 6-phosphate; Salicin 6-phosphate; Enzyme N6-(lipoyl)lysine; Enzyme N6-(dihydrolipoyl)lysine; [Dihydrolipoyllysine-residue acetyltransferase] S-acetyldihydrolipoyllysine

This pathway is Glycolysis / Gluconeogenesis - Faecalibacterium prausnitzii SL3/3.
KEGG pathway fpa00010
Class: Metabolism > Carbohydrate metabolism

Glycolysis is the process of converting glucose into pyruvate and generating small amounts of ATP (energy) and NADH (reducing power). It is a central pathway that produces important precursor metabolites: six-carbon compounds of glucose-6P and fructose-6P and three-carbon compounds of glycerone-P, glyceraldehyde-3P, glycerate-3P, phosphoenolpyruvate, and pyruvate. Acetyl-CoA, another important precursor metabolite, is produced by oxidative decarboxylation of pyruvate. When the enzyme genes of this pathway are examined in completely sequenced genomes, the reaction steps of three-carbon compounds from glycerone-P to pyruvate form a conserved core module, which is found in almost all organisms and which sometimes contains operon structures in bacterial genomes. Gluconeogenesis is a synthesis pathway of glucose from noncarbohydrate precursors. It is essentially a reversal of glycolysis with minor variations of alternative paths.

Modules complete in this genome
* Glycolysis, core module involving three-carbon compounds (M00002)
* Gluconeogenesis, oxaloacetate => fructose-6P (M00003)
* Glycolysis (Embden-Meyerhof pathway), glucose => pyruvate (M00001)
* Pyruvate oxidation, pyruvate => acetyl-CoA (M00307)

Related pathways
* Citrate cycle (TCA cycle); Pentose phosphate pathway; Starch and sucrose metabolism; Pyruvate metabolism; Propanoate metabolism; Carbon fixation by Calvin cycle
